Pathway: Mismatch repair - Paenibacillus albus
KEGG pathway palb03430
Organism: Paenibacillus albus (Prokaryotes > Bacteria > Bacilli > Paenibacillus)
The steps and any description are KEGG's general ones. This genome's genes are matched to them by orthology.
Class: Genetic Information Processing > Replication and repair

[Genes]
* mutS (EJC50_21640): DNA mismatch repair protein MutS [K03555]
* EJC50_21440: DNA mismatch repair protein MutS [K07456]
* EJC50_26520: endonuclease MutS2 [K07456]
* mutL (EJC50_21635): DNA mismatch repair endonuclease MutL [K03572]
* pcrA (EJC50_01360): DNA helicase PcrA [K03657; EC 5.6.2.4]
* EJC50_03050: helicase [K03657; EC 5.6.2.4]
* EJC50_15665: DNA helicase UvrD [K03657; EC 5.6.2.4]
* EJC50_27490: ATP-dependent helicase [K03657; EC 5.6.2.4]
* EJC50_13950: exodeoxyribonuclease VII large subunit [K03601; EC 3.1.11.6]
* xseB (EJC50_13955): exodeoxyribonuclease VII small subunit [K03602; EC 3.1.11.6]
* recJ (EJC50_23150): single-stranded-DNA-specific exonuclease RecJ [K07462; EC 3.1.-.-]
* ssb (EJC50_03580): single-stranded DNA-binding protein [K03111]
* EJC50_11600: DNA polymerase III subunit alpha [K02337; EC 2.7.7.7]
* EJC50_15350: PolC-type DNA polymerase III [K03763; EC 2.7.7.7]
* dnaN (EJC50_03680): DNA polymerase III subunit beta [K02338; EC 2.7.7.7]
* dnaX (EJC50_05120): DNA polymerase III subunit gamma/tau [K02343; EC 2.7.7.7]
* holA (EJC50_12745): DNA polymerase III subunit delta [K02340; EC 2.7.7.7]
* holB (EJC50_03775): DNA polymerase III subunit delta' [K02341; EC 2.7.7.7]
* EJC50_23000: 3'-5' exonuclease [K02342; EC 2.7.7.7]
* EJC50_29565: 3'-5' exonuclease [K02342; EC 2.7.7.7]
* ligA (EJC50_01355): NAD-dependent DNA ligase LigA [K01972; EC 6.5.1.2]
